Fatty Acid Degradation in Sphingomonas melonis TY
Subsystem of EMBL GEMs Sphingomonas melonis TY, a genome-scale metabolic model of Sphingomonas melonis TY. It holds 3 reactions and 5 genes.
The model file names no subsystems; reactions are grouped by the subsystem or pathway that their identifiers have in BiGG, VMH, KEGG or MetaCyc, so a group may be only a fragment of its pathway.

reaction | equation | compartment | EC | gene rule | PMID
ACOAD1: Acyl-CoA dehydrogenase (butanoyl-CoA) | Crotonoyl-CoA + H+ + NADH -> Butanoyl-CoA + NAD+ | cytosol | 1.3.99.2 | WP_017979681.1 or WP_018250639.1 | -
ACOAD2: Acyl-CoA dehydrogenase (hexanoyl-CoA) | H+ + Trans-Hex-2-enoyl-CoA + NADH -> Hexanoyl-CoA (n-C6:0CoA) + NAD+ | cytosol | 1.3.1.44 | WP_017979681.1 or WP_018250639.1 | -
FACOAL140: Fatty acid  CoA ligase  tetradecanoate | ATP + CoA + Tetradecanoate (n-C14:0) -> AMP + Diphosphate + Tetradecanoyl-CoA (n-C14:0CoA) | cytosol | - | WP_017978714.1 or WP_017980321.1 or WP_018250709.1 | -